AGORA2 Paenibacillus tuaregi DSM 102801: Alanine and aspartate metabolism
Organism: Paenibacillus tuaregi DSM 102801
9 reactions and 24 genes.
Reactions are grouped by the subsystem they have in other AGORA2 strains.

1. Alanine dehydrogenase (EC 1.4.1.1) (ALAD_R)
   L-alanine + H2O + NAD+ <-> H+ + NADH + Ammonium + Pyruvate  (cytoplasm)
   Genes: BN6628_RS13660

2. Alanine Racemase (ALAR), EC 5.1.1.1
   L-alanine <-> D-alanine  (cytoplasm)
   Genes: BN6628_RS05740 or BN6628_RS05575

3. D-alanine--D-alanine ligase (EC 6.3.2.4) (ALAALA)
   2 D-alanine + ATP -> ADP + D-Alanyl-D-alanine + H+ + phosphate  (cytoplasm)
   Genes: BN6628_RS13300 or BN6628_RS03470 or BN6628_RS05750

4. Argininosuccinate Lyase (ARGSL), EC 4.3.2.1
   N(omega)-(L-Arginino)succinate <-> L-arginine + Fumarate  (cytoplasm)
   Genes: BN6628_RS21920

5. Argininosuccinate Synthase (ARGSS), EC 6.3.4.5
   L-aspartate + ATP + L-citrulline -> AMP + N(omega)-(L-Arginino)succinate + H+ + Diphosphate  (cytoplasm)
   Genes: BN6628_RS21925

6. Asparagine Synthase (Glutamine-Hydrolysing) (ASNS1), EC 6.3.5.4
   L-aspartate + ATP + L-glutamine + H2O -> AMP + L-asparagine + L-glutamate + H+ + Diphosphate  (cytoplasm)
   Genes: BN6628_RS06315

7. L-Asparagine Amidohydrolase / Cyanoamino Acid Metabolism / Nitrogen Metabolism Ec:3.5.1.1 Ec:3.5.1.38 (r0127)
   L-asparagine + H2O -> L-aspartate + Ammonium  (cytoplasm)
   Genes: BN6628_RS21730

8. L-aspartase (ASPT), EC 4.3.1.1
   L-aspartate -> Fumarate + Ammonium  (cytoplasm)
   Genes: BN6628_RS18045 or BN6628_RS14505

9. Aspartate Transaminase (ASPTA), EC 2.6.1.1
   2-Oxoglutarate + L-aspartate <-> L-glutamate + Oxaloacetate  (cytoplasm)
   Genes: BN6628_RS12160 or BN6628_RS02480 or BN6628_RS06255 or BN6628_RS19870 or BN6628_RS19880 or BN6628_RS12185 or BN6628_RS03225 or BN6628_RS13295 or BN6628_RS13305 or BN6628_RS18200 or BN6628_RS24790 or BN6628_RS10470

Genes: BN6628_RS13300, BN6628_RS03470, BN6628_RS05750, BN6628_RS13660, BN6628_RS05740, BN6628_RS05575, BN6628_RS21920, BN6628_RS21925, BN6628_RS06315, BN6628_RS18045, BN6628_RS14505, BN6628_RS12160, BN6628_RS02480, BN6628_RS06255, BN6628_RS19870, BN6628_RS19880, BN6628_RS12185, BN6628_RS03225, BN6628_RS13295, BN6628_RS13305, BN6628_RS18200, BN6628_RS24790, BN6628_RS10470, BN6628_RS21730